EMBL GEMs Brachymonas denitrificans DSM 15123: Inorganic Ion Transport and Metabolism
Organism: Brachymonas denitrificans DSM 15123
33 reactions and 26 genes.
The model file names no subsystems; reactions are grouped by the subsystem or pathway that their identifiers have in BiGG, VMH, KEGG or MetaCyc, so a group may be only a fragment of its pathway.

reaction | equation | compartment | EC | gene rule | PMID
CAt6pp: Calcium / sodium antiporter (1:1) | Calcium [cytosol] + Sodium [periplasm] ⇌ Sodium [cytosol] + Calcium [periplasm] | several | - | WP_091813622.1 | -
CLt3_2pp: Chloride transport out via proton antiport (2:1) (periplasm) | H+ [cytosol] + 2 Chloride [periplasm] → 2 Chloride [cytosol] + H+ [periplasm] | several | - | WP_091812753.1 | -
CU2tpp: Copper transport in via permease (no H+) | Cu2+ [periplasm] → Cu2+ [cytosol] | several | - | - | -
FEENTERabcpp: Fe-enterobactin transport via ABC system (periplasm) | ATP [cytosol] + H2O [cytosol] + Fe-enterobactin [periplasm] → ADP [cytosol] + Fe-enterobactin [cytosol] + H+ [cytosol] + Phosphate [cytosol] | several | 3.6.3.34 | - | -
FEENTERR1: Fe-enterobactin reduction (Fe(III)-unloading) | FADH2 + 2 Fe-enterobactin → 2 Enterochelin + FAD + 2 Fe2+ + 2 H+ | cytosol | - | - | -
FE2t3pp: Iron (Fe+2) transport out via proton antiport (periplasm) | Fe2+ [cytosol] + H+ [periplasm] → H+ [cytosol] + Fe2+ [periplasm] | several | - | WP_091815721.1 | -
FE2abcpp: Iron (II) transport via ABC system (periplasm) | ATP [cytosol] + H2O [cytosol] + Fe2+ [periplasm] → ADP [cytosol] + Fe2+ [cytosol] + H+ [cytosol] + Phosphate [cytosol] | several | - | WP_091813364.1 or WP_091814723.1 | -
FEENTERtex: Enterochelin transport (secretion periplasm) | Enterochelin [periplasm] + H+ [periplasm] → H+ [cytosol] + Enterochelin [extracellular space] | several | - | WP_091812904.1 or WP_091815737.1 | -
MG2tpp: Magnesium (+2) transport in via diffusion | Magnesium [periplasm] → Magnesium [cytosol] | several | - | WP_091816852.1 | -
MN2t3pp: Manganese (Mn+2) transport out via proton antiport (periplasm) | Mn2+ [cytosol] + H+ [periplasm] → H+ [cytosol] + Mn2+ [periplasm] | several | - | WP_091815046.1 or WP_091815721.1 | -
MOBDabcpp: Molybdate transport via ABC system (periplasm) | ATP [cytosol] + H2O [cytosol] + Molybdate [periplasm] → ADP [cytosol] + H+ [cytosol] + Molybdate [cytosol] + Phosphate [cytosol] | several | 3.6.3.29 | WP_091817539.1 and WP_091817542.1 and WP_091817545.1 and WP_091817686.1 | -
NAt3pp: Sodium transport out via proton antiport (cytoplasm to periplasm) | Sodium [cytosol] + H+ [periplasm] → H+ [cytosol] + Sodium [periplasm] | several | - | WP_091812941.1 or WP_091814482.1 | -
NH4tpp: Ammonia reversible transport (periplasm) | Ammonium [periplasm] ⇌ Ammonium [cytosol] | several | - | WP_091816676.1 (can also be spontaneous) | -
PIt2rpp: Phosphate reversible transport via symport (periplasm) | H+ [periplasm] + Phosphate [periplasm] ⇌ H+ [cytosol] + Phosphate [cytosol] | several | - | WP_091814943.1 | -
PIuabcpp: Phosphate transport via ABC system (uptake, periplasm) | ATP [cytosol] + H2O [cytosol] + Phosphate [periplasm] → ADP [cytosol] + H+ [cytosol] + 2 Phosphate [cytosol] | several | 3.6.3.27 | WP_091815737.1 and WP_091815741.1 and WP_091815744.1 and WP_091815745.1 | -
SALCHS4FEabcpp: Salmochelin S4 Fe III transport via ABC system periplasm | ATP [cytosol] + H2O [cytosol] + Salmochelin-S4-Fe-III [periplasm] → ADP [cytosol] + H+ [cytosol] + Phosphate [cytosol] + Salmochelin-S4-Fe-III [cytosol] | several | - | - | -
SALCHS4FER1: Salmochelin S4 Fe III reduction Fe III unloading | FADH2 + 2 Salmochelin-S4-Fe-III → FAD + 2 Fe2+ + 2 H+ + 2 Salmochelin-S4 | cytosol | - | - | -
SALCHS4tex: Salmochelin S4 transport secretion periplasm | H+ [periplasm] + Salmochelin-S4 [periplasm] → H+ [cytosol] + Salmochelin-S4 [extracellular space] | several | - | - | -
SO4t2pp: Sulfate transport in via proton symport (periplasm to cytoplasm) | H+ [periplasm] + Sulfate [periplasm] → H+ [cytosol] + Sulfate [cytosol] | several | - | WP_091817991.1 | -
SULabcpp: Sulfate transport via ABC system (periplasm) | ATP [cytosol] + H2O [cytosol] + Sulfate [periplasm] → ADP [cytosol] + H+ [cytosol] + Phosphate [cytosol] + Sulfate [cytosol] | several | 3.6.3.25 | WP_091817539.1 and WP_091817542.1 and WP_091817545.1 and WP_091817686.1 | -
TSULabcpp: Thiosulfate transport via ABC system (periplasm) | ATP [cytosol] + H2O [cytosol] + Thiosulfate [periplasm] → ADP [cytosol] + H+ [cytosol] + Phosphate [cytosol] + Thiosulfate [cytosol] | several | 3.6.3.25 | WP_091817539.1 and WP_091817542.1 and WP_091817545.1 and WP_091817686.1 | -
CD2t3pp: Cadmium (Cd+2) transport out via proton antiport (periplasm) | Cadmium [cytosol] + H+ [periplasm] → H+ [cytosol] + Cadmium [periplasm] | several | - | WP_091815046.1 or WP_091815721.1 | -
CD2tpp: Cadmium (+2) transport in via permease (no H+) | Cadmium [periplasm] → Cadmium [cytosol] | several | - | - | -
COBALT2t3pp: Cobalt (Co+2) transport out via proton antiport (periplasm) | Co2+ [cytosol] + H+ [periplasm] → H+ [cytosol] + Co2+ [periplasm] | several | - | WP_091815046.1 or WP_091815721.1 | -
COBALT2tpp: Cobalt transport in via permease (no H+) | Co2+ [periplasm] → Co2+ [cytosol] | several | - | WP_091816852.1 | -
Kt2pp: Potassium transport in via proton symport (periplasm) | H+ [periplasm] + Potassium [periplasm] → H+ [cytosol] + Potassium [cytosol] | several | - | WP_091812636.1 or WP_091812751.1 or (WP_091812750.1 and WP_091812751.1) | -
Kt3pp: Potassium transport out via proton antiport (periplasm) | Potassium [cytosol] + H+ [periplasm] → H+ [cytosol] + Potassium [periplasm] | several | - | WP_091812736.1 or WP_091812941.1 | -
NI2t3pp: Nickle (Ni+2) transport out via proton antiport (periplasm) | Nickel [cytosol] + H+ [periplasm] → H+ [cytosol] + Nickel [periplasm] | several | - | WP_091815046.1 or WP_091815721.1 | -
NI2tpp: Nickel (+2) transport in via permease (no H+) | Nickel [periplasm] → Nickel [cytosol] | several | - | WP_091816852.1 | -
NO2t2rpp: Nitrite transport in via proton symport, reversible (periplasm) | H+ [periplasm] + Nitrite [periplasm] ⇌ H+ [cytosol] + Nitrite [cytosol] | several | - | - | -
NO3t7pp: Nitrate transport in via nitrite antiport (periplasm) | Nitrite [cytosol] + Nitrate [periplasm] → Nitrate [cytosol] + Nitrite [periplasm] | several | - | WP_091812865.1 | -
ZN2t3pp: Zinc (Zn+2) transport out via proton antiport (periplasm) | Zinc [cytosol] + H+ [periplasm] → H+ [cytosol] + Zinc [periplasm] | several | - | WP_091815046.1 or WP_091815721.1 | -
ZN2tpp: Zinc transport in via permease (no H+) | Zinc [periplasm] → Zinc [cytosol] | several | - | - | -

Genes: WP_091813622.1, WP_091815046.1, WP_091815721.1, WP_091812753.1, WP_091816852.1, WP_091813364.1, WP_091814723.1, WP_091812904.1, WP_091815737.1, WP_091812636.1, WP_091812751.1, WP_091812750.1, WP_091812736.1, WP_091812941.1, WP_091817539.1, WP_091817542.1, WP_091817545.1, WP_091817686.1, WP_091814482.1, WP_091816676.1, WP_091812865.1, WP_091814943.1, WP_091815741.1, WP_091815744.1, WP_091815745.1, WP_091817991.1